Nitrate reduction (assimilation) in Dankookia rubra

Class: Nitrogen metabolism. Proteins placed by automatic annotation (unreviewed entries).

Other members. Genes: E2C06_17265 (A0A4R5QEV3)
